Organism: Acer truncatum
Source: MapMan bin assignment (PLAZA 5.0)

Genes assigned to this bin (2):
- Atru.chr8.39
- Atru.chr13.38

MapMan bin: Cell cycle organisation > cell cycle control > cyclin-dependent regulation > cyclin-dependent protein kinase complex > catalytic component CDKB
Identifier: 13.1.1.2.2
Parent bin: Cell cycle organisation > cell cycle control > cyclin-dependent regulation > cyclin-dependent protein kinase complex
